A KEGG organism pathway
Organism: Halotia branconii (Prokaryotes > Bacteria > Cyanobacteriota > Halotia)
Projected from a reference pathway through KEGG orthologs, so not all of it need apply to this organism.

Genes
mfd (QI031_22065): transcription-repair coupling factor [K03723; EC 5.6.2.4]
uvrA (QI031_03750): excinuclease ABC subunit UvrA [K03701]
uvrB (QI031_26310): excinuclease ABC subunit UvrB [K03702]
uvrC (QI031_22500): excinuclease ABC subunit UvrC [K03703]
QI031_06760: ATP-dependent helicase [K03657; EC 5.6.2.4]
QI031_22915: DEAD/DEAH box helicase [K03657; EC 5.6.2.4]
pcrA (QI031_27870): DNA helicase PcrA [K03657; EC 5.6.2.4]
ligA (QI031_12685): NAD-dependent DNA ligase LigA [K01972; EC 6.5.1.2]

The pathway described above: Nucleotide excision repair - Halotia branconii
KEGG pathway hbq03420
Class: Genetic Information Processing > Replication and repair
